One subsystem of KBase model GCF_000230735.2, a genome-scale metabolic model of Natrinema pellirubrum DSM 15624: 19 reactions and 25 genes.
The model file names no subsystems; reactions are grouped by the subsystem or pathway that their identifiers have in BiGG, VMH, KEGG or MetaCyc, so a group may be only a fragment of its pathway.

- 2-Oxoglutarate + N-Acetylornithine ⇌ L-Glutamate + 2-Acetamido-5-oxopentanoate in the cytosol. N2-Acetyl-L-ornithine:2-oxoglutarate aminotransferase (EC 2.6.1.11), encoded by NATPE_RS17455 and NATPE_RS08420 and NATPE_RS03780 and NATPE_RS08410.
- ATP + L-Glutamate ⇌ ADP + L-Glutamyl 5-phosphate in the cytosol. ATP:L-glutamate 5-phosphotransferase (EC 2.7.2.11), encoded by proB.
- NADPH + H+ + L-Glutamyl 5-phosphate → NADP + Phosphate + L-Glutamate5-semialdehyde in the cytosol. L-glutamate-5-semialdehyde:NADP+ 5-oxidoreductase (phosphorylating) (EC 1.2.1.41), encoded by NATPE_RS04205.
- L-Glutamate5-semialdehyde → H2O + H+ + 1-Pyrroline-5-carboxylate in the cytosol. L-glutamate 5-semialdehyde dehydratase (spontaneous), no gene assigned.
- FAD + L-Proline ⇌ FADH2 + 1-Pyrroline-5-carboxylate in the cytosol. Proline dehydrogenase (EC 1.5.99.8), encoded by NATPE_RS03700 and NATPE_RS16955.
- NADP + L-Proline ⇌ NADPH + 2 H+ + 1-Pyrroline-5-carboxylate in the cytosol. L-Proline:NADP+ 5-oxidoreductase (EC 1.5.1.2), encoded by proC.
- NAD + L-Proline ⇌ NADH + 2 H+ + 1-Pyrroline-5-carboxylate in the cytosol. L-Proline:NAD+ 5-oxidoreductase (EC 1.5.1.2), encoded by proC.
- H2O + 4-Guanidinobutanamide → NH3 + 4-Guanidinobutanoate in the cytosol. 4-Guanidinobutanamide amidohydrolase (EC 3.5.1.4), encoded by NATPE_RS13575.
- ATP + N-Acetyl-L-glutamate ⇌ ADP + n-acetylglutamyl-phosphate in the cytosol. ATP:N-acetyl-L-glutamate 5-phosphotransferase (EC 2.7.2.8), encoded by NATPE_RS17460.
- NADPH + H+ + n-acetylglutamyl-phosphate → NADP + Phosphate + 2-Acetamido-5-oxopentanoate in the cytosol. N-acetyl-L-glutamate-5-semialdehyde:NADP+ 5-oxidoreductase (phosphrylating) (EC 1.2.1.38), encoded by argC.
- H2O + L-Arginine → Ornithine + Urea in the cytosol. L-Arginine amidinohydrolase (EC 3.5.3.1), encoded by rocF and rocF.
- Ornithine ⇌ NH3 + L-Proline in the cytosol. L-ornithine ammonia-lyase (cyclizing; L-proline-forming) (EC 4.3.1.12), encoded by NATPE_RS00980 and NATPE_RS00875 and NATPE_RS10400.
- H2O + N-Acetylornithine ⇌ Acetate + Ornithine in the cytosol. N2-Acetyl-L-ornithine amidohydrolase (EC 3.5.1.14, 3.5.1.16), encoded by NATPE_RS15195 and NATPE_RS01675.
- Ornithine + Carbamoylphosphate → Phosphate + H+ + Citrulline in the cytosol. Carbamoyl-phosphate:L-ornithine carbamoyltransferase (EC 2.1.3.3), encoded by argF.
- Ornithine + H+ → CO2 + Putrescine in the cytosol. L-ornithine carboxy-lyase (putrescine-forming) (EC 4.1.1.17), no gene assigned.
- FAD + trans-4-Hydroxy-L-proline ⇌ FADH2 + 3-Hydroxy-L-1-pyrroline-5-carboxylate in the cytosol. trans-4-Hydroxy-L-proline:(acceptor) oxidoreductase (EC 1.5.-.-), encoded by NATPE_RS03700 and NATPE_RS16955.
- H2O + Agmatine → Urea + Putrescine in the cytosol. Agmatine amidinohydrolase (EC 3.5.3.11), encoded by speB.
- H2O + NADP + 4-Aminobutanal → NADPH + 2 H+ + GABA in the cytosol. 4-Aminobutyraldehyde:NAD+ oxidoreductase (EC 1.2.1.3), encoded by NATPE_RS17930 and NATPE_RS11710 and NATPE_RS16990 and NATPE_RS07540 and NATPE_RS17145.
- H2O + NAD + 4-Aminobutanal → NADH + 2 H+ + GABA in the cytosol. 4-aminobutanal:NAD+ 1-oxidoreductase (EC 1.2.1.-, 1.2.1.19, 1.2.1.3), encoded by NATPE_RS17930 and NATPE_RS11710 and NATPE_RS16990 and NATPE_RS07540 and NATPE_RS17145.

Genes: proB, NATPE_RS00980, NATPE_RS00875, NATPE_RS10400, NATPE_RS03700, NATPE_RS16955, NATPE_RS17455, NATPE_RS08420, NATPE_RS03780, NATPE_RS08410, NATPE_RS13575, NATPE_RS17460, rocF, proC, NATPE_RS15195, NATPE_RS01675, speB, NATPE_RS17930, NATPE_RS11710, NATPE_RS16990, NATPE_RS07540, NATPE_RS17145, NATPE_RS04205, argC, argF

Subsystem: Arginine and proline metabolism